Carbohydrate-active enzymes of one genome, by CAZy family (locus or protein name [GenBank protein]).
Glycoside Hydrolases (GH) in 2 proteins; GlycosylTransferases (GT) in 8 proteins; Carbohydrate Esterases (CE) in 1 proteins; Carbohydrate-Binding Modules (CBM) in 2 proteins

GH23 (1): PROFFT_A_02590 (MltC) [CAD6509406.1]
GH102 (1): PROFFT_A_00160 (MltA) [CAD6506889.1]
GT9 (2): PROFFT_A_02760 (RfaF) [CAD6509569.1]; PROFFT_A_02750 (RfaC) [CAD6509559.1]
GT19 (1): PROFFT_A_03640 (LpxB) [CAD6510328.1]
GT28 (1): PROFFT_A_01750 (MurG) [CAD6508588.1]
GT30 (1): PROFFT_A_01200 (WaaA) [CAD6508009.1]
GT51 (1): PROFFT_A_05010 (MrcB) [CAD6511594.1]
GT119 (2): PROFFT_A_01740 (FtsW) [CAD6508573.1]; PROFFT_A_04370 (MrdB) [CAD6511012.1]
CE11 (1): PROFFT_A_01810 (LpxC) [CAD6508659.1]
CBM50 (2): PROFFT_A_03070 (NlpD) [CAD6509849.1]; PROFFT_A_04460 (MepM) [CAD6511092.1]

Name of this entry: Candidatus Profftia tarda.